# Chromatin organisation > post-translational histone modification > histone lysine methylation > COMPASS histone trimethylation complex > component RBL

Organism: Ceratophyllum demersum
Source: MapMan bin assignment (PLAZA 5.0)

Genes assigned to this bin (2):
- CDE04G1921
- CDE07G1685

Identifier: 12.3.3.1.2
Parent bin: Chromatin organisation > post-translational histone modification > histone lysine methylation > COMPASS histone trimethylation complex
